Organism: Brassica oleracea
Source: MapMan bin assignment (PLAZA 5.0)

Genes assigned to this bin (2):
- BolC5t33915H
- BolC3t17001H

MapMan bin: DNA damage response > base excision repair (BER) > DNA phosphatase (ZDP)
Identifier: 14.5.6
Parent bin: DNA damage response > base excision repair (BER)
